# Vesicle trafficking > endocytic trafficking > clathrin-independent machinery

Organism: Petunia axillaris
Source: MapMan bin assignment (PLAZA 5.0)

Vesicle trafficking > endocytic trafficking > clathrin-independent machinery > adapter protein (Flotillin) (5):
Peaxi162Scf00019g02515, Peaxi162Scf00242g00223, Peaxi162Scf00430g00113, Peaxi162Scf00430g00218, Peaxi162Scf00853g00311

Identifier: 22.4.5
Parent bin: Vesicle trafficking > endocytic trafficking
Child terms with annotated genes: Vesicle trafficking > endocytic trafficking > clathrin-independent machinery > adapter protein (Flotillin) (5)
